Pathway: Pyrimidine metabolism - Chryseobacterium nakagawai
KEGG pathway cnk00240
Organism: Chryseobacterium nakagawai (Prokaryotes > Bacteria > Bacteroidota > Chryseobacterium)
Genes are placed on KEGG's reference pathway by orthology. The organism may not use every step.
Class: Metabolism > Nucleotide metabolism

Pyrimidine ribonucleotide biosynthesis, UMP => UDP/UTP,CDP/CTP (module M00052, complete in this genome):
1. UMP <=> UDP. ATP + UMP <=> ADP + UDP (R00158, EC 2.7.4.22). Catalysed by uridylate kinase: EG343_00620.
2. UDP <=> UTP. ATP + UDP <=> ADP + UTP (R00156, EC 2.7.4.6). Catalysed by nucleoside-diphosphate kinase: EG343_25315.
3. UTP => CTP. ATP + UTP + Ammonia <=> ADP + Orthophosphate + CTP (R00571, EC 6.3.4.2). Catalysed by CTP synthase: EG343_10320. Alternatively: ATP + UTP + L-Glutamine + H2O <=> ADP + Orthophosphate + CTP + L-Glutamate (R00573, EC 6.3.4.2). Catalysed by CTP synthase: EG343_10320.
4. CTP <=> CDP. ATP + CDP <=> ADP + CTP (R00570, EC 2.7.4.6). Catalysed by nucleoside-diphosphate kinase: EG343_25315.

Deoxyribonucleotide biosynthesis, ADP/GDP/CDP/UDP => dATP/dGTP/dCTP/dUTP (module M00053, complete in this genome):
1. ADP => dADP. dADP + Thioredoxin disulfide + H2O <=> Thioredoxin + ADP (R02017, EC 1.17.4.1). Catalysed by ribonucleoside-diphosphate reductase alpha chain: EG343_08600; ribonucleoside-diphosphate reductase beta chain: EG343_08590.
2. dADP => dATP. ATP + dADP <=> ADP + dATP (R01137, EC 2.7.4.6). Catalysed by nucleoside-diphosphate kinase: EG343_25315.
3. New starting compound: GDP => dGDP. dGDP + Thioredoxin disulfide + H2O <=> GDP + Thioredoxin (R02019, EC 1.17.4.1). Catalysed by ribonucleoside-diphosphate reductase alpha chain: EG343_08600; ribonucleoside-diphosphate reductase beta chain: EG343_08590.
4. dGDP => dGTP. ATP + dGDP <=> ADP + dGTP (R01857, EC 2.7.4.6). Catalysed by nucleoside-diphosphate kinase: EG343_25315.
5. New starting compound: CDP => dCDP. dCDP + Thioredoxin disulfide + H2O <=> Thioredoxin + CDP (R02024, EC 1.17.4.1). Catalysed by ribonucleoside-diphosphate reductase alpha chain: EG343_08600; ribonucleoside-diphosphate reductase beta chain: EG343_08590.
6. dCDP <=> dCTP. ATP + dCDP <=> ADP + dCTP (R02326, EC 2.7.4.6). Catalysed by nucleoside-diphosphate kinase: EG343_25315.
7. New starting compound: UDP => dUDP. dUDP + Thioredoxin disulfide + H2O <=> Thioredoxin + UDP (R02018, EC 1.17.4.1). Catalysed by ribonucleoside-diphosphate reductase alpha chain: EG343_08600; ribonucleoside-diphosphate reductase beta chain: EG343_08590.
8. dUDP <=> dUTP. ATP + dUDP <=> ADP + dUTP (R02331, EC 2.7.4.6). Catalysed by nucleoside-diphosphate kinase: EG343_25315.

Pyrimidine deoxyribonucleotide biosynthesis, UDP => dTTP (module M00938, partly present):
1. UDP => dUDP. Reaction R02018 (EG343_08600, EG343_08590), as in step 7 of module M00053.
2. dUDP <=> dUTP. Reaction R02331 (EG343_25315), as in step 8 of module M00053.
3. dUTP => dUMP. Reaction R02100. No gene is listed for this step.
4. dUMP => dTMP. dUMP + 5,10-Methylenetetrahydrofolate <=> Dihydrofolate + dTMP (R02101, EC 2.1.1.45). Catalysed by thymidylate synthase: EG343_07615.
5. dTMP => dTDP. Reaction R02094. No gene is listed for this step.
6. dTDP <=> dTTP. ATP + dTDP <=> ADP + dTTP (R02093, EC 2.7.4.6). Catalysed by nucleoside-diphosphate kinase: EG343_25315.

Further reactions:
L-Glutamine => Carbamoyl phosphate. 2 ATP + L-Glutamine + HCO3- + H2O <=> 2 ADP + Orthophosphate + L-Glutamate + Carbamoyl phosphate (R00575, EC 6.3.5.5). Catalysed by carbamoyl-phosphate synthase large subunit: EG343_23885; carbamoyl-phosphate synthase small subunit: EG343_23875.
Carbamoyl phosphate => N-Carbamoyl-L-aspartate. Carbamoyl phosphate + L-Aspartate <=> Orthophosphate + N-Carbamoyl-L-aspartate (R01397, EC 2.1.3.2). Catalysed by aspartate carbamoyltransferase catalytic subunit: EG343_23870.
N-Carbamoyl-L-aspartate <=> (S)-Dihydroorotate. (S)-Dihydroorotate + H2O <=> N-Carbamoyl-L-aspartate (R01993, EC 3.5.2.3). Catalysed by dihydroorotase: EG343_16995.
(S)-Dihydroorotate <=> Orotate. (S)-Dihydroorotate + Quinone <=> Orotate + Hydroquinone (R01868, EC 1.3.5.2). Catalysed by dihydroorotate dehydrogenase: EG343_15245.
Orotate + 5-Phospho-alpha-D-ribose 1-diphosphate <=> Orotidine 5'-phosphate. Orotidine 5'-phosphate + Diphosphate <=> Orotate + 5-Phospho-alpha-D-ribose 1-diphosphate (R01870, EC 2.4.2.10). Catalysed by uridine monophosphate synthetase: EG343_09650.
Orotidine 5'-phosphate => UMP. Orotidine 5'-phosphate <=> UMP + CO2 (R00965, EC 4.1.1.23). Catalysed by uridine monophosphate synthetase: EG343_09650.
Uracil => UMP. UMP + Diphosphate <=> Uracil + 5-Phospho-alpha-D-ribose 1-diphosphate (R00966, EC 2.4.2.9). Catalysed by uracil phosphoribosyltransferase: EG343_09165.
UMP => Uridine. UMP + H2O <=> Uridine + Orthophosphate (R00963, EC 3.1.3.5). Catalysed by 5'-nucleotidase: EG343_09725, EG343_18490; 5'/3'-nucleotidase: surE (EG343_14115).
Uridine => UMP. ATP + Uridine <=> ADP + UMP (R00964, EC 2.7.1.48). Catalysed by uridine kinase: EG343_02620.
Uridine => UMP. UTP + Uridine <=> UDP + UMP (R00967). Catalysed by uridine kinase: EG343_02620.
Uridine => UMP. GTP + Uridine <=> GDP + UMP (R00968, EC 2.7.1.48). Catalysed by uridine kinase: EG343_02620.
Uridine => UMP. ITP + Uridine <=> IDP + UMP (R00970). Catalysed by uridine kinase: EG343_02620.
Uridine <=> Uracil. Uridine + Orthophosphate <=> Uracil + alpha-D-Ribose 1-phosphate (R01876, EC 2.4.2.3). Catalysed by uridine phosphorylase: EG343_00060.
Uridine => UMP. dGTP + Uridine <=> dGDP + UMP (R01880). Catalysed by uridine kinase: EG343_02620.
Uridine => UMP. dTTP + Uridine <=> dTDP + UMP (R02097). Catalysed by uridine kinase: EG343_02620.
Uridine => UMP. dCTP + Uridine <=> dCDP + UMP (R02327). Catalysed by uridine kinase: EG343_02620.
Uridine => UMP. dUTP + Uridine <=> dUDP + UMP (R02332). Catalysed by uridine kinase: EG343_02620.
dUMP => Deoxyuridine. dUMP + H2O <=> Deoxyuridine + Orthophosphate (R02102, EC 3.1.3.5). Catalysed by 5'-nucleotidase: EG343_09725, EG343_18490; 5'/3'-nucleotidase: surE.
Deoxyuridine => dUMP. ATP + Deoxyuridine <=> ADP + dUMP (R02099, EC 2.7.1.21). Catalysed by thymidine kinase: EG343_14070.
Deoxyuridine <=> Uracil. Deoxyuridine + Orthophosphate <=> Uracil + 2-Deoxy-D-ribose 1-phosphate (R02484, EC 2.4.2.3). Catalysed by uridine phosphorylase: EG343_00060.
dTMP => Thymidine. dTMP + H2O <=> Thymidine + Orthophosphate (R01569, EC 3.1.3.5). Catalysed by 5'-nucleotidase: EG343_09725, EG343_18490; 5'/3'-nucleotidase: surE.
Thymidine => dTMP. ATP + Thymidine <=> ADP + dTMP (R01567, EC 2.7.1.21). Catalysed by thymidine kinase: EG343_14070.
dTTP => dTMP. dTTP + H2O <=> dTMP + Diphosphate (R11323, EC 3.6.1.-). Catalysed by nucleoside triphosphate pyrophosphatase: maf (EG343_13990).
UTP => UMP. UTP + H2O <=> UMP + Diphosphate (R00662, EC 3.6.1.-). Catalysed by nucleoside triphosphate pyrophosphatase: maf.
CTP => CMP. CTP + H2O <=> CMP + Diphosphate (R00515, EC 3.6.1.-). Catalysed by nucleoside triphosphate pyrophosphatase: maf.
Cytidine => CMP. ATP + Cytidine <=> ADP + CMP (R00513, EC 2.7.1.48). Catalysed by uridine kinase: EG343_02620.
CMP => Cytidine. CMP + H2O <=> Cytidine + Orthophosphate (R00511, EC 3.1.3.5). Catalysed by 5'-nucleotidase: EG343_09725, EG343_18490; 5'/3'-nucleotidase: surE.
Cytidine => CMP. UTP + Cytidine <=> UDP + CMP (R00516). Catalysed by uridine kinase: EG343_02620.
CMP <=> CDP. ATP + CMP <=> ADP + CDP (R00512, EC 2.7.4.25). Catalysed by CMP/dCMP kinase: EG343_00610.
dCMP => dUMP. dCMP + H2O <=> dUMP + Ammonia (R01663, EC 3.5.4.12). Catalysed by dCMP deaminase: EG343_12595.
dCMP => Deoxycytidine. dCMP + H2O <=> Deoxycytidine + Orthophosphate (R01664, EC 3.1.3.5). Catalysed by 5'-nucleotidase: EG343_09725, EG343_18490; 5'/3'-nucleotidase: surE.
Deoxycytidine => dCMP. ATP + Deoxycytidine <=> ADP + dCMP (R01666, EC 2.7.1.74). Catalysed by deoxyadenosine/deoxycytidine kinase: EG343_04830.
dCMP <=> dCDP. ATP + dCMP <=> ADP + dCDP (R01665, EC 2.7.4.25). Catalysed by CMP/dCMP kinase: EG343_00610.
2'-Deoxy-5-hydroxymethylcytidine-5'-diphosphate => 2'-Deoxy-5-hydroxymethylcytidine-5'-triphosphate. 2'-Deoxy-5-hydroxymethylcytidine-5'-diphosphate + ATP <=> 2'-Deoxy-5-hydroxymethylcytidine-5'-triphosphate + ADP (R00139, EC 2.7.4.6). Catalysed by nucleoside-diphosphate kinase: EG343_25315.
Deoxycytidine => Deoxyuridine. Deoxycytidine + H2O <=> Deoxyuridine + Ammonia (R02485, EC 3.5.4.5). Catalysed by cytidine deaminase: EG343_07740, EG343_10770.
Cytidine => CMP. GTP + Cytidine <=> GDP + CMP (R00517, EC 2.7.1.48). Catalysed by uridine kinase: EG343_02620.
Cytidine => CMP. dATP + Cytidine <=> dADP + CMP (R01548). Catalysed by uridine kinase: EG343_02620.
Cytidine => Uridine. Cytidine + H2O <=> Uridine + Ammonia (R01878, EC 3.5.4.5). Catalysed by cytidine deaminase: EG343_07740, EG343_10770.
Cytidine => CMP. dGTP + Cytidine <=> dGDP + CMP (R02091). Catalysed by uridine kinase: EG343_02620.
Cytidine => CMP. dCTP + Cytidine <=> dCDP + CMP (R02371). Catalysed by uridine kinase: EG343_02620.
Cytidine => CMP. dUTP + Cytidine <=> dUDP + CMP (R02372). Catalysed by uridine kinase: EG343_02620.
3'-UMP => Uridine. 3'-UMP + H2O <=> Uridine + Orthophosphate (R01877, EC 3.1.3.6). Catalysed by 5'/3'-nucleotidase: surE.
3'-CMP => Cytidine. 3'-CMP + H2O <=> Cytidine + Orthophosphate (R02370, EC 3.1.3.6). Catalysed by 5'/3'-nucleotidase: surE.

Modules complete in this genome:
Pyrimidine ribonucleotide biosynthesis, UMP => UDP/UTP,CDP/CTP (M00052)
Deoxyribonucleotide biosynthesis, ADP/GDP/CDP/UDP => dATP/dGTP/dCTP/dUTP (M00053)
